A KEGG organism pathway
Organism: Martelella mediterranea (Prokaryotes > Bacteria > Alphaproteobacteria > Martelella)
Projected from a reference pathway through KEGG orthologs, so not all of it need apply to this organism.

Reaction sequence 1
(1) 5-Phospho-alpha-D-ribose 1-diphosphate <=> 1-(5-Phospho-D-ribosyl)-ATP. 1-(5-Phospho-D-ribosyl)-ATP + Diphosphate <=> ATP + 5-Phospho-alpha-D-ribose 1-diphosphate (R01071, EC 2.4.2.17). Catalysed by ATP phosphoribosyltransferase: hisG (Mame_00073); ATP phosphoribosyltransferase regulatory subunit: hisS_1 (Mame_00074).
(2) 1-(5-Phospho-D-ribosyl)-ATP => Phosphoribosyl-AMP. 1-(5-Phospho-D-ribosyl)-ATP + H2O <=> Phosphoribosyl-AMP + Diphosphate (R04035, EC 3.6.1.31). Catalysed by phosphoribosyl-ATP pyrophosphohydrolase: hisE (Mame_00943).
(3) Phosphoribosyl-AMP => 5-(5-Phospho-D-ribosylaminoformimino)-1-(5-phosphoribosyl)-imidazole-4-carboxamide. Phosphoribosyl-AMP + H2O <=> 5-(5-Phospho-D-ribosylaminoformimino)-1-(5-phosphoribosyl)-imidazole-4-carboxamide (R04037, EC 3.5.4.19). Catalysed by phosphoribosyl-AMP cyclohydrolase: Mame_04012.
(4) 5-(5-Phospho-D-ribosylaminoformimino)-1-(5-phosphoribosyl)-imidazole-4-carboxamide <=> N-(5'-Phospho-D-1'-ribulosylformimino)-5-amino-1-(5''-phospho-D-ribosyl)-4-imidazolecarboxamide (R04640, EC 5.3.1.16). Catalysed by phosphoribosylformimino-5-aminoimidazole carboxamide ribotide isomerase: hisA (Mame_00945).
(5) N-(5'-Phospho-D-1'-ribulosylformimino)-5-amino-1-(5''-phospho-D-ribosyl)-4-imidazolecarboxamide => D-erythro-1-(Imidazol-4-yl)glycerol 3-phosphate. N-(5'-Phospho-D-1'-ribulosylformimino)-5-amino-1-(5''-phospho-D-ribosyl)-4-imidazolecarboxamide + L-Glutamine <=> D-erythro-1-(Imidazol-4-yl)glycerol 3-phosphate + 1-(5'-Phosphoribosyl)-5-amino-4-imidazolecarboxamide + L-Glutamate (R04558, EC 4.3.2.10). Catalysed by imidazole glycerol-phosphate synthase subunit HisF: hisF (Mame_00944); imidazole glycerol-phosphate synthase subunit HisH: hisH1 (Mame_00946).
(6) D-erythro-1-(Imidazol-4-yl)glycerol 3-phosphate => 3-(Imidazol-4-yl)-2-oxopropyl phosphate. D-erythro-1-(Imidazol-4-yl)glycerol 3-phosphate <=> 3-(Imidazol-4-yl)-2-oxopropyl phosphate + H2O (R03457, EC 4.2.1.19). Catalysed by imidazoleglycerol-phosphate dehydratase: hisB (Mame_00947).
(7) 3-(Imidazol-4-yl)-2-oxopropyl phosphate <=> L-Histidinol phosphate. L-Histidinol phosphate + 2-Oxoglutarate <=> 3-(Imidazol-4-yl)-2-oxopropyl phosphate + L-Glutamate (R03243, EC 2.6.1.9). Catalysed by histidinol-phosphate aminotransferase: hisC2 (Mame_02218), hisC (Mame_03525).
(8) L-Histidinol phosphate => L-Histidinol. L-Histidinol phosphate + H2O <=> L-Histidinol + Orthophosphate (R03013, EC 3.1.3.15). Catalysed by histidinol-phosphatase: hisN (Mame_00987).
(9) L-Histidinol => L-Histidinal. L-Histidinol + NAD+ <=> L-Histidinal + NADH + H+ (R03012, EC 1.1.1.23). Catalysed by histidinol dehydrogenase: hisD (Mame_02187).
(10) L-Histidinal => L-Histidine. L-Histidinal + H2O + NAD+ <=> L-Histidine + NADH + H+ (R01163, EC 1.1.1.23). Catalysed by histidinol dehydrogenase: hisD.

Reaction sequence 2
(1) L-Histidine => Urocanate. L-Histidine <=> Urocanate + Ammonia (R01168, EC 4.3.1.3). Catalysed by histidine ammonia-lyase: hutH_1 (Mame_01255), hutH_2 (Mame_04579).
(2) Urocanate => 4-Imidazolone-5-propanoate. 4-Imidazolone-5-propanoate <=> Urocanate + H2O (R02914, EC 4.2.1.49). Catalysed by urocanate hydratase: hutU (Mame_01253).
(3) 4-Imidazolone-5-propanoate => N-Formimino-L-glutamate. 4-Imidazolone-5-propanoate + H2O <=> N-Formimino-L-glutamate (R02288, EC 3.5.2.7). Catalysed by imidazolonepropionase: hutI (Mame_01256).
(4) N-Formimino-L-glutamate => N-Formyl-L-glutamate. N-Formimino-L-glutamate + H2O <=> N-Formyl-L-glutamate + Ammonia (R02286, EC 3.5.3.13). Catalysed by formimidoylglutamate deiminase: Mame_01257.
(5) N-Formyl-L-glutamate => L-Glutamate. N-Formyl-L-glutamate + H2O <=> Formate + L-Glutamate (R00525, EC 3.5.1.68). Catalysed by N-formylglutamate deformylase: Mame_01254.

Further reactions
* L-Glutamate + L-Cysteine => gamma-L-Glutamyl-L-cysteine. ATP + L-Glutamate + L-Cysteine <=> ADP + Orthophosphate + gamma-L-Glutamyl-L-cysteine (R00894, EC 6.3.2.2). Catalysed by glutamate---cysteine ligase: gshA (Mame_03886).
* Imidazole-4-acetaldehyde => Imidazole-4-acetate. Imidazole-4-acetaldehyde + NAD+ + H2O <=> Imidazole-4-acetate + NADH + H+ (R04065, EC 1.2.1.3). Catalysed by aldehyde dehydrogenase (NAD+): ald_1 (Mame_00824), ald_2 (Mame_00936), ald_3 (Mame_01416).

The pathway described above: Histidine metabolism - Martelella mediterranea
KEGG pathway mmed00340
Class: Metabolism > Amino acid metabolism

Modules complete in this genome
* Histidine biosynthesis, PRPP => histidine (M00026)
* Histidine degradation, histidine => N-formiminoglutamate => glutamate (M00045)
